Organism: Oryza rufipogon
Source: PlantRegMap
Method: promoter scan with the factor's binding motif, no further support

Genes with the motif in their promoter (1111):
EPlORUG00000000014, EPlORUG00000000048, EPlORUG00000000099, EPlORUG00000000106, EPlORUG00000000143, EPlORUG00000000222, EPlORUG00000000255, EPlORUG00000000276, EPlORUG00000000361, EPlORUG00000000370, EPlORUG00000000375, EPlORUG00000000394, EPlORUG00000000425, EPlORUG00000000493, EPlORUG00000000576, EPlORUG00000000595, EPlORUG00000000596, EPlORUG00000000604, EPlORUG00000000605, EPlORUG00000000665, EPlORUG00000000693, EPlORUG00000000760, EPlORUG00000000762, EPlORUG00000000764, EPlORUG00000000765,
EPlORUG00000000767, EPlORUG00000000779, EPlORUG00000000811, EPlORUG00000000852, EPlORUG00000000867, EPlORUG00000000892, EPlORUG00000000914, EPlORUG00000001077, EPlORUG00000001114, EPlORUG00000001181, EPlORUG00000001185, EPlORUG00000001186, EPlORUG00000001187, EPlORUG00000001188, EPlORUG00000001191, EPlORUG00000001195, EPlORUG00000001197, EPlORUG00000001198, EPlORUG00000001207, EPlORUG00000001213, EPlORUG00000001215, EPlORUG00000001226, EPlORUG00000001234, EPlORUG00000001246, EPlORUG00000001262,
EPlORUG00000001264, EPlORUG00000001281, EPlORUG00000001291, EPlORUG00000001379, EPlORUG00000001443, EPlORUG00000001494, EPlORUG00000001674, EPlORUG00000002388, EPlORUG00000002396, EPlORUG00000002446, EPlORUG00000002545, EPlORUG00000002613, EPlORUG00000002628, EPlORUG00000002716, EPlORUG00000002757, EPlORUG00000002837, EPlORUG00000002838, EPlORUG00000002845, EPlORUG00000002950, EPlORUG00000002961, EPlORUG00000002980, EPlORUG00000003010, EPlORUG00000003023, EPlORUG00000003162, ORUFI01G00040,
ORUFI01G00050, ORUFI01G00490, ORUFI01G00690, ORUFI01G01120, ORUFI01G01510, ORUFI01G01520, ORUFI01G01540, ORUFI01G01820, ORUFI01G02080, ORUFI01G02680, ORUFI01G02720, ORUFI01G02880, ORUFI01G02890, ORUFI01G03310, ORUFI01G03390, ORUFI01G03480, ORUFI01G03510, ORUFI01G03750, ORUFI01G04250, ORUFI01G04480, ORUFI01G05050, ORUFI01G05260, ORUFI01G05790, ORUFI01G06170, ORUFI01G06230,
ORUFI01G06530, ORUFI01G06560, ORUFI01G06870, ORUFI01G07090, ORUFI01G07700, ORUFI01G07890, ORUFI01G07900, ORUFI01G08170, ORUFI01G08340, ORUFI01G08810, ORUFI01G08860, ORUFI01G09530, ORUFI01G09580, ORUFI01G10130, ORUFI01G10370, ORUFI01G11330, ORUFI01G11500, ORUFI01G11590, ORUFI01G12270, ORUFI01G12600, ORUFI01G12710, ORUFI01G13070, ORUFI01G13240, ORUFI01G13530, ORUFI01G14200,
ORUFI01G14390, ORUFI01G14510, ORUFI01G14610, ORUFI01G15060, ORUFI01G15330, ORUFI01G15630, ORUFI01G15880, ORUFI01G16030, ORUFI01G16320, ORUFI01G16340, ORUFI01G16570, ORUFI01G16710, ORUFI01G17420, ORUFI01G17640, ORUFI01G17690, ORUFI01G17740, ORUFI01G17800, ORUFI01G18320, ORUFI01G19090, ORUFI01G19190, ORUFI01G19300, ORUFI01G19410, ORUFI01G19710, ORUFI01G19730, ORUFI01G20920,
ORUFI01G21520, ORUFI01G21560, ORUFI01G21660, ORUFI01G21920, ORUFI01G22410, ORUFI01G22680, ORUFI01G22770, ORUFI01G22780, ORUFI01G23150, ORUFI01G23540, ORUFI01G23650, ORUFI01G24230, ORUFI01G24690, ORUFI01G24700, ORUFI01G25750, ORUFI01G25970, ORUFI01G26640, ORUFI01G26880, ORUFI01G27560, ORUFI01G27590, ORUFI01G27630, ORUFI01G27720, ORUFI01G27990, ORUFI01G28080, ORUFI01G28990,
ORUFI01G29200, ORUFI01G29750, ORUFI01G29850, ORUFI01G29880, ORUFI01G29950, ORUFI01G30020, ORUFI01G30340, ORUFI01G31090, ORUFI01G31120, ORUFI01G31420, ORUFI01G31430, ORUFI01G31500, ORUFI01G31650, ORUFI01G32170, ORUFI01G32340, ORUFI01G32560, ORUFI01G33970, ORUFI01G34230, ORUFI01G34370, ORUFI01G34380, ORUFI01G34420, ORUFI01G35180, ORUFI01G35210, ORUFI01G36270, ORUFI01G36670,
ORUFI01G37530, ORUFI01G37700, ORUFI01G37980, ORUFI01G38050, ORUFI01G38400, ORUFI01G38850, ORUFI01G39080, ORUFI01G39620, ORUFI01G40240, ORUFI01G40850, ORUFI01G41090, ORUFI01G41140, ORUFI01G41400, ORUFI01G42300, ORUFI01G42560, ORUFI01G42710, ORUFI01G42870, ORUFI01G42980, ORUFI01G43800, ORUFI01G44010, ORUFI01G44130, ORUFI01G44220, ORUFI01G44230, ORUFI01G45460, ORUFI01G45470,
ORUFI01G45700, ORUFI01G45830, ORUFI01G46080, ORUFI01G46200, ORUFI01G46840, ORUFI01G46890, ORUFI01G48800, ORUFI01G48940, ORUFI01G48960, ORUFI01G49060, ORUFI01G49130, ORUFI02G00050, ORUFI02G00390, ORUFI02G00540, ORUFI02G00780, ORUFI02G01550, ORUFI02G01730, ORUFI02G02400, ORUFI02G02550, ORUFI02G02710, ORUFI02G02860, ORUFI02G03000, ORUFI02G03170, ORUFI02G04180, ORUFI02G04600,
ORUFI02G05820, ORUFI02G06770, ORUFI02G07340, ORUFI02G07860, ORUFI02G08010, ORUFI02G08060, ORUFI02G08960, ORUFI02G09940, ORUFI02G10220, ORUFI02G10600, ORUFI02G11460, ORUFI02G12150, ORUFI02G12160, ORUFI02G12180, ORUFI02G12480, ORUFI02G12630, ORUFI02G12660, ORUFI02G13020, ORUFI02G13400, ORUFI02G13590, ORUFI02G13930, ORUFI02G14310, ORUFI02G14910, ORUFI02G15400, ORUFI02G15410,
ORUFI02G15840, ORUFI02G16530, ORUFI02G16600, ORUFI02G16940, ORUFI02G17480, ORUFI02G18290, ORUFI02G18960, ORUFI02G19130, ORUFI02G19410, ORUFI02G19820, ORUFI02G19910, ORUFI02G20490, ORUFI02G20700, ORUFI02G21150, ORUFI02G22250, ORUFI02G22690, ORUFI02G22790, ORUFI02G23180, ORUFI02G23380, ORUFI02G23580, ORUFI02G23720, ORUFI02G23820, ORUFI02G23880, ORUFI02G24400, ORUFI02G24490,
ORUFI02G24570, ORUFI02G24710, ORUFI02G24760, ORUFI02G24780, ORUFI02G24940, ORUFI02G25210, ORUFI02G26090, ORUFI02G26100, ORUFI02G26130, ORUFI02G26200, ORUFI02G26250, ORUFI02G26530, ORUFI02G27050, ORUFI02G27090, ORUFI02G27140, ORUFI02G27150, ORUFI02G27500, ORUFI02G27510, ORUFI02G27590, ORUFI02G27660, ORUFI02G28010, ORUFI02G29070, ORUFI02G29320, ORUFI02G29430, ORUFI02G29600,
ORUFI02G30200, ORUFI02G30360, ORUFI02G32210, ORUFI02G32440, ORUFI02G33110, ORUFI02G35170, ORUFI02G35300, ORUFI02G35530, ORUFI02G36290, ORUFI02G37390, ORUFI02G37430, ORUFI02G37540, ORUFI02G37960, ORUFI02G38110, ORUFI02G38310, ORUFI02G38710, ORUFI02G38720, ORUFI02G38740, ORUFI02G39780, ORUFI02G39830, ORUFI03G00550, ORUFI03G00560, ORUFI03G01140, ORUFI03G01350, ORUFI03G02680,
ORUFI03G02860, ORUFI03G03440, ORUFI03G03920, ORUFI03G04360, ORUFI03G04450, ORUFI03G05390, ORUFI03G05560, ORUFI03G05980, ORUFI03G06030, ORUFI03G06690, ORUFI03G06710, ORUFI03G07460, ORUFI03G07890, ORUFI03G09550, ORUFI03G10310, ORUFI03G10390, ORUFI03G10640, ORUFI03G11150, ORUFI03G11170, ORUFI03G11290, ORUFI03G11540, ORUFI03G11590, ORUFI03G12310, ORUFI03G13030, ORUFI03G13220,
ORUFI03G13490, ORUFI03G13850, ORUFI03G15270, ORUFI03G15290, ORUFI03G17540, ORUFI03G18090, ORUFI03G18220, ORUFI03G18530, ORUFI03G20340, ORUFI03G20430, ORUFI03G20680, ORUFI03G21010, ORUFI03G21020, ORUFI03G21230, ORUFI03G21860, ORUFI03G22050, ORUFI03G22450, ORUFI03G23900, ORUFI03G24670, ORUFI03G25090, ORUFI03G25580, ORUFI03G26110, ORUFI03G26260, ORUFI03G26680, ORUFI03G26860,
ORUFI03G26900, ORUFI03G26980, ORUFI03G27050, ORUFI03G27440, ORUFI03G27650, ORUFI03G27910, ORUFI03G28320, ORUFI03G28690, ORUFI03G28710, ORUFI03G28790, ORUFI03G30360, ORUFI03G31280, ORUFI03G31860, ORUFI03G33160, ORUFI03G33490, ORUFI03G33640, ORUFI03G34050, ORUFI03G34180, ORUFI03G34330, ORUFI03G34700, ORUFI03G34800, ORUFI03G34920, ORUFI03G35870, ORUFI03G36110, ORUFI03G36430,
ORUFI03G37110, ORUFI03G37120, ORUFI03G37170, ORUFI03G37500, ORUFI03G38080, ORUFI03G38390, ORUFI03G39330, ORUFI03G39670, ORUFI03G40530, ORUFI03G40590, ORUFI03G40660, ORUFI03G40890, ORUFI03G41430, ORUFI03G41710, ORUFI03G41810, ORUFI03G42850, ORUFI04G00220, ORUFI04G00650, ORUFI04G00910, ORUFI04G00920, ORUFI04G01150, ORUFI04G01310, ORUFI04G01610, ORUFI04G02010, ORUFI04G02780,
ORUFI04G03430, ORUFI04G03510, ORUFI04G03610, ORUFI04G03960, ORUFI04G04120, ORUFI04G04130, ORUFI04G04660, ORUFI04G05920, ORUFI04G06830, ORUFI04G07360, ORUFI04G07520, ORUFI04G08170, ORUFI04G08510, ORUFI04G09020, ORUFI04G09290, ORUFI04G09550, ORUFI04G09670, ORUFI04G09700, ORUFI04G09760, ORUFI04G10170, ORUFI04G10280, ORUFI04G10760, ORUFI04G11250, ORUFI04G11770, ORUFI04G11970,
ORUFI04G12220, ORUFI04G12370, ORUFI04G12810, ORUFI04G13000, ORUFI04G13930, ORUFI04G14150, ORUFI04G14450, ORUFI04G14680, ORUFI04G14760, ORUFI04G14780, ORUFI04G14790, ORUFI04G15010, ORUFI04G15320, ORUFI04G16350, ORUFI04G16710, ORUFI04G17330, ORUFI04G18060, ORUFI04G18500, ORUFI04G19090, ORUFI04G21330, ORUFI04G21850, ORUFI04G21890, ORUFI04G22700, ORUFI04G23080, ORUFI04G23370,
ORUFI04G23390, ORUFI04G23530, ORUFI04G23570, ORUFI04G23630, ORUFI04G23640, ORUFI04G23930, ORUFI04G25550, ORUFI04G25680, ORUFI04G25860, ORUFI04G26010, ORUFI04G26220, ORUFI04G26510, ORUFI04G26770, ORUFI04G28030, ORUFI04G28950, ORUFI04G29270, ORUFI04G29360, ORUFI04G29390, ORUFI04G29590, ORUFI04G30100, ORUFI04G30130, ORUFI04G30670, ORUFI04G30930, ORUFI04G31000, ORUFI04G31820,
ORUFI04G31960, ORUFI05G00280, ORUFI05G00430, ORUFI05G00700, ORUFI05G00880, ORUFI05G01120, ORUFI05G01380, ORUFI05G01560, ORUFI05G01620, ORUFI05G01690, ORUFI05G01820, ORUFI05G02010, ORUFI05G02040, ORUFI05G02050, ORUFI05G02160, ORUFI05G03190, ORUFI05G03230, ORUFI05G03500, ORUFI05G03890, ORUFI05G04110, ORUFI05G04540, ORUFI05G04570, ORUFI05G04950, ORUFI05G04970, ORUFI05G05080,
ORUFI05G05510, ORUFI05G05580, ORUFI05G05640, ORUFI05G05980, ORUFI05G06290, ORUFI05G06650, ORUFI05G07550, ORUFI05G07610, ORUFI05G07920, ORUFI05G08020, ORUFI05G08860, ORUFI05G09200, ORUFI05G09400, ORUFI05G09830, ORUFI05G09860, ORUFI05G10240, ORUFI05G10550, ORUFI05G10720, ORUFI05G10960, ORUFI05G11230, ORUFI05G11430, ORUFI05G11680, ORUFI05G11840, ORUFI05G12440, ORUFI05G12450,
ORUFI05G12470, ORUFI05G13350, ORUFI05G13540, ORUFI05G13590, ORUFI05G14220, ORUFI05G14280, ORUFI05G14720, ORUFI05G14870, ORUFI05G15270, ORUFI05G15970, ORUFI05G16120, ORUFI05G16710, ORUFI05G17150, ORUFI05G17210, ORUFI05G17750, ORUFI05G17970, ORUFI05G18490, ORUFI05G19050, ORUFI05G19450, ORUFI05G19610, ORUFI05G20160, ORUFI05G21840, ORUFI05G21890, ORUFI05G23100, ORUFI05G23480,
ORUFI05G23640, ORUFI05G23900, ORUFI05G24240, ORUFI05G24560, ORUFI05G24600, ORUFI05G25040, ORUFI05G25080, ORUFI05G26340, ORUFI05G26920, ORUFI05G27460, ORUFI05G27600, ORUFI05G27770, ORUFI05G27870, ORUFI05G28520, ORUFI05G28890, ORUFI05G29030, ORUFI05G29300, ORUFI05G29450, ORUFI06G00520, ORUFI06G00590, ORUFI06G00840, ORUFI06G01110, ORUFI06G01700, ORUFI06G02380, ORUFI06G02610,
ORUFI06G03140, ORUFI06G04190, ORUFI06G04200, ORUFI06G04230, ORUFI06G04280, ORUFI06G04340, ORUFI06G04600, ORUFI06G04830, ORUFI06G04840, ORUFI06G05120, ORUFI06G05310, ORUFI06G05750, ORUFI06G05770, ORUFI06G07680, ORUFI06G08060, ORUFI06G09610, ORUFI06G09680, ORUFI06G09710, ORUFI06G09800, ORUFI06G09860, ORUFI06G10000, ORUFI06G10090, ORUFI06G10550, ORUFI06G11180, ORUFI06G11410,
ORUFI06G11740, ORUFI06G11840, ORUFI06G12350, ORUFI06G12970, ORUFI06G12990, ORUFI06G13130, ORUFI06G13210, ORUFI06G13660, ORUFI06G14100, ORUFI06G14620, ORUFI06G14920, ORUFI06G15070, ORUFI06G15840, ORUFI06G16120, ORUFI06G17660, ORUFI06G17820, ORUFI06G18300, ORUFI06G18400, ORUFI06G19140, ORUFI06G19410, ORUFI06G19440, ORUFI06G20970, ORUFI06G21000, ORUFI06G21780, ORUFI06G21950,
ORUFI06G22500, ORUFI06G22900, ORUFI06G23440, ORUFI06G23750, ORUFI06G24520, ORUFI06G24680, ORUFI06G24690, ORUFI06G24770, ORUFI06G24780, ORUFI06G25430, ORUFI06G26070, ORUFI06G26200, ORUFI06G26980, ORUFI06G27190, ORUFI06G27730, ORUFI06G28200, ORUFI06G28210, ORUFI06G28860, ORUFI06G28870, ORUFI06G29120, ORUFI06G29360, ORUFI06G29370, ORUFI06G30020, ORUFI07G00260, ORUFI07G00280,
ORUFI07G00300, ORUFI07G00460, ORUFI07G00470, ORUFI07G00750, ORUFI07G01060, ORUFI07G01300, ORUFI07G01360, ORUFI07G02290, ORUFI07G02880, ORUFI07G02940, ORUFI07G03270, ORUFI07G03480, ORUFI07G03690, ORUFI07G03710, ORUFI07G03960, ORUFI07G04260, ORUFI07G04300, ORUFI07G04380, ORUFI07G05640, ORUFI07G05810, ORUFI07G05820, ORUFI07G05890, ORUFI07G06070, ORUFI07G06790, ORUFI07G06870,
ORUFI07G07090, ORUFI07G07100, ORUFI07G07730, ORUFI07G08010, ORUFI07G08170, ORUFI07G08190, ORUFI07G08200, ORUFI07G08210, ORUFI07G08900, ORUFI07G08940, ORUFI07G09050, ORUFI07G09130, ORUFI07G09610, ORUFI07G09730, ORUFI07G10070, ORUFI07G10510, ORUFI07G10520, ORUFI07G11330, ORUFI07G11970, ORUFI07G12500, ORUFI07G12700, ORUFI07G12950, ORUFI07G13310, ORUFI07G13850, ORUFI07G14150,
ORUFI07G14220, ORUFI07G14670, ORUFI07G14760, ORUFI07G14950, ORUFI07G15080, ORUFI07G15790, ORUFI07G16000, ORUFI07G16010, ORUFI07G16050, ORUFI07G16170, ORUFI07G16690, ORUFI07G16770, ORUFI07G17180, ORUFI07G17440, ORUFI07G17890, ORUFI07G18930, ORUFI07G19940, ORUFI07G20270, ORUFI07G21150, ORUFI07G21180, ORUFI07G22060, ORUFI07G22160, ORUFI07G22710, ORUFI07G23710, ORUFI07G24560,
ORUFI07G25260, ORUFI07G25310, ORUFI07G25860, ORUFI07G25890, ORUFI07G26390, ORUFI07G26950, ORUFI07G27520, ORUFI07G28030, ORUFI07G28180, ORUFI08G00290, ORUFI08G00670, ORUFI08G01360, ORUFI08G01550, ORUFI08G02540, ORUFI08G02550, ORUFI08G02940, ORUFI08G02950, ORUFI08G03320, ORUFI08G03830, ORUFI08G04040, ORUFI08G04150, ORUFI08G05330, ORUFI08G05500, ORUFI08G05710, ORUFI08G06050,
ORUFI08G06110, ORUFI08G06260, ORUFI08G06490, ORUFI08G06740, ORUFI08G07530, ORUFI08G07680, ORUFI08G07740, ORUFI08G08240, ORUFI08G08530, ORUFI08G10270, ORUFI08G10310, ORUFI08G10350, ORUFI08G11380, ORUFI08G11460, ORUFI08G11530, ORUFI08G11870, ORUFI08G13360, ORUFI08G13680, ORUFI08G14110, ORUFI08G14510, ORUFI08G14890, ORUFI08G15490, ORUFI08G15770, ORUFI08G16680, ORUFI08G16800,
ORUFI08G16940, ORUFI08G17200, ORUFI08G17250, ORUFI08G17410, ORUFI08G17550, ORUFI08G18280, ORUFI08G18380, ORUFI08G18720, ORUFI08G18820, ORUFI08G19220, ORUFI08G19520, ORUFI08G20510, ORUFI08G20530, ORUFI08G20730, ORUFI08G21390, ORUFI08G21650, ORUFI08G22490, ORUFI08G22970, ORUFI08G23720, ORUFI08G23730, ORUFI08G24130, ORUFI08G24240, ORUFI08G24330, ORUFI08G24350, ORUFI08G24380,
ORUFI08G25090, ORUFI08G25980, ORUFI08G26380, ORUFI09G00610, ORUFI09G00670, ORUFI09G00760, ORUFI09G01100, ORUFI09G01460, ORUFI09G01600, ORUFI09G01760, ORUFI09G01790, ORUFI09G01920, ORUFI09G02150, ORUFI09G02300, ORUFI09G03270, ORUFI09G03620, ORUFI09G03710, ORUFI09G04240, ORUFI09G04600, ORUFI09G04650, ORUFI09G04820, ORUFI09G04920, ORUFI09G05070, ORUFI09G05930, ORUFI09G06160,
ORUFI09G06300, ORUFI09G07180, ORUFI09G07320, ORUFI09G07330, ORUFI09G07650, ORUFI09G08090, ORUFI09G08360, ORUFI09G08790, ORUFI09G08840, ORUFI09G09070, ORUFI09G09930, ORUFI09G10220, ORUFI09G11200, ORUFI09G11660, ORUFI09G11860, ORUFI09G12340, ORUFI09G12350, ORUFI09G13210, ORUFI09G13590, ORUFI09G15850, ORUFI09G16240, ORUFI09G16810, ORUFI09G16920, ORUFI09G18300, ORUFI09G18830,
ORUFI09G19060, ORUFI09G19230, ORUFI09G19240, ORUFI09G19430, ORUFI09G19530, ORUFI09G19700, ORUFI09G20950, ORUFI09G21370, ORUFI09G22080, ORUFI10G00100, ORUFI10G00410, ORUFI10G00950, ORUFI10G01190, ORUFI10G01500, ORUFI10G01750, ORUFI10G02060, ORUFI10G02110, ORUFI10G02590, ORUFI10G02680, ORUFI10G02890, ORUFI10G03430, ORUFI10G03520, ORUFI10G03750, ORUFI10G04120, ORUFI10G04220,
ORUFI10G04230, ORUFI10G04480, ORUFI10G05240, ORUFI10G05990, ORUFI10G06250, ORUFI10G06780, ORUFI10G07110, ORUFI10G07450, ORUFI10G08010, ORUFI10G08220, ORUFI10G08280, ORUFI10G08500, ORUFI10G09030, ORUFI10G09560, ORUFI10G09730, ORUFI10G10120, ORUFI10G10510, ORUFI10G10690, ORUFI10G10790, ORUFI10G10820, ORUFI10G10900, ORUFI10G10910, ORUFI10G10980, ORUFI10G11100, ORUFI10G11930,
ORUFI10G12240, ORUFI10G12770, ORUFI10G12840, ORUFI10G12870, ORUFI10G13500, ORUFI10G13660, ORUFI10G13740, ORUFI10G14160, ORUFI10G14540, ORUFI10G15030, ORUFI10G15190, ORUFI10G15240, ORUFI10G16720, ORUFI10G16990, ORUFI10G17200, ORUFI10G17380, ORUFI10G17690, ORUFI10G17710, ORUFI10G17750, ORUFI10G19200, ORUFI10G19270, ORUFI10G19520, ORUFI10G19670, ORUFI10G19760, ORUFI10G19970,
ORUFI10G20820, ORUFI11G00060, ORUFI11G00250, ORUFI11G00260, ORUFI11G00320, ORUFI11G00330, ORUFI11G00520, ORUFI11G00530, ORUFI11G00620, ORUFI11G00630, ORUFI11G01280, ORUFI11G02300, ORUFI11G02860, ORUFI11G03260, ORUFI11G03650, ORUFI11G03730, ORUFI11G03740, ORUFI11G03880, ORUFI11G03900, ORUFI11G04460, ORUFI11G04570, ORUFI11G05300, ORUFI11G05900, ORUFI11G06460, ORUFI11G06740,
ORUFI11G06840, ORUFI11G07300, ORUFI11G07420, ORUFI11G07960, ORUFI11G08180, ORUFI11G08270, ORUFI11G08380, ORUFI11G08520, ORUFI11G09000, ORUFI11G10490, ORUFI11G10570, ORUFI11G10660, ORUFI11G10730, ORUFI11G10890, ORUFI11G11710, ORUFI11G11730, ORUFI11G11810, ORUFI11G12210, ORUFI11G13090, ORUFI11G13130, ORUFI11G14480, ORUFI11G14720, ORUFI11G14810, ORUFI11G15280, ORUFI11G16190,
ORUFI11G16200, ORUFI11G16210, ORUFI11G16240, ORUFI11G17070, ORUFI11G17080, ORUFI11G17610, ORUFI11G17620, ORUFI11G17790, ORUFI11G18650, ORUFI11G18740, ORUFI11G19100, ORUFI11G19260, ORUFI11G19800, ORUFI11G19850, ORUFI11G19880, ORUFI11G20280, ORUFI11G21400, ORUFI11G21410, ORUFI11G21420, ORUFI11G21580, ORUFI11G21990, ORUFI11G23230, ORUFI11G23400, ORUFI11G23700, ORUFI11G24530,
ORUFI11G24620, ORUFI11G25300, ORUFI11G25600, ORUFI12G00150, ORUFI12G00410, ORUFI12G00420, ORUFI12G01430, ORUFI12G01440, ORUFI12G02010, ORUFI12G02250, ORUFI12G03120, ORUFI12G03140, ORUFI12G03550, ORUFI12G04110, ORUFI12G05670, ORUFI12G06360, ORUFI12G06800, ORUFI12G07430, ORUFI12G07590, ORUFI12G07650, ORUFI12G07760, ORUFI12G08130, ORUFI12G08530, ORUFI12G08630, ORUFI12G08720,
ORUFI12G08880, ORUFI12G08920, ORUFI12G09270, ORUFI12G09320, ORUFI12G09460, ORUFI12G09650, ORUFI12G10430, ORUFI12G10560, ORUFI12G10960, ORUFI12G11040, ORUFI12G11500, ORUFI12G11970, ORUFI12G11980, ORUFI12G12180, ORUFI12G12390, ORUFI12G12960, ORUFI12G13270, ORUFI12G13290, ORUFI12G13310, ORUFI12G13720, ORUFI12G14770, ORUFI12G15890, ORUFI12G16910, ORUFI12G16980, ORUFI12G17250,
ORUFI12G17710, ORUFI12G17850, ORUFI12G18050, ORUFI12G18920, ORUFI12G19220, ORUFI12G19550, ORUFI12G19880, ORUFI12G20120, ORUFI12G20890, ORUFI12G20900, ORUFI12G21760

Regulon: ORUFI12G01670 targets
